L-proline biosynthesis in Trichophyton benhamiae CBS 112371

Class: Amino-acid biosynthesis. Proteins placed by automatic annotation (unreviewed entries).

Sub-pathway: L-glutamate 5-semialdehyde from L-glutamate
Step 2 of 2: glutamate-5-semialdehyde dehydrogenase (EC 1.2.1.41). Genes: ARB_02639 (D4B2B1)
  L-glutamate 5-semialdehyde + phosphate + NADP(+) = L-glutamyl 5-phosphate + NADPH + H(+) [RHEA:19541]

Sub-pathway: L-glutamate 5-semialdehyde from L-ornithine
Step 1 of 1: ornithine aminotransferase (EC 2.6.1.13). Genes: ARB_01415 (D4AYZ6)
  a 2-oxocarboxylate + L-ornithine = L-glutamate 5-semialdehyde + an L-alpha-amino acid [RHEA:13877]
